# Pestalotiopsis fici W106-1 (Pesfi1)

Carbohydrate-active enzymes of this genome, by CAZy family (JGI protein ids).
Taxonomy ID: 1229662
Lineage: cellular organisms; Eukaryota; Opisthokonta; Fungi; Dikarya; Ascomycota; saccharomyceta; Pezizomycotina; leotiomyceta; sordariomyceta; Sordariomycetes; Xylariomycetidae; Amphisphaeriales; Sporocadaceae; Pestalotiopsis; Pestalotiopsis fici
PMID: 25623211
Glycoside Hydrolases (GH) in 443 proteins; GlycosylTransferases (GT) in 124 proteins; Polysaccharide Lyases (PL) in 39 proteins; Carbohydrate Esterases (CE) in 64 proteins; Auxiliary Activitys (AA) in 154 proteins; Carbohydrate-Binding Modules (CBM) in 95 proteins

GH1
  12956
  4379
  14520
  7363
  9750
GH2
  3948
  2987
  10485
  9120
  13445
  9648
  1901
  9852
  7366
  1243
  1119
  4941
  13597
  13146
GH3
  8867
  5308
  82
  2681
  4990
  3859
  14287
  10980
  13098
  15300
  8590
  10536
  9245
  15296
  9134
  752
  9155
  9762
  6434
  3389
  1258
  3909
  8199
  9798
  13170
  6367
  779
  5977
  14326
  9302
  14512
  12367
  13861
  3667
  7901
  14492
  3341
  3070
  14292
  15207
  10182
  14249
  12677
GH5
  10120
  5360
  2128
  3906
  10078
  11966
  4355
  7487
  11554
  1884
  4155
  7076
  10009
  10094
  3226
  1309
  10979
  11664
  2619
GH6
  6427
  1472
  4518
GH7
  3
  10273
  13247
  3279
  14494
  505
GH10
  13812
  2988
  6666
  2752
  1635
GH11
  1018
  14796
  13877
  7328
GH12
  15205
  2629
  13616
GH13
  6383
  65
  9116
  6382
  12808
  5510
GH13+CBM20
  528
GH13+GH133
  843
GH15
  1885
  12479
GH15+CBM20
  4223
  14951
GH16
  1867
  881
  1802
  14671
  13776
  5889
  15302
  2136
  10465
  7325
  7700
  10342
  8316
  654
  6308
  508
  4887
  12905
  12599
  5835
GH16+CBM18
  15137
GH17
  2489
  715
  5903
  1443
  9350
  4585
GH18
  10671
  14814
  15091
  5864
  11813
  13719
  8671
  161
  11080
  12984
GH18+CBM1
  721
GH18+CBM18
  2605
GH18+CBM18+GH18
  9641
GH20
  41
  14023
GH27
  666
  13821
  9716
  15134
  4098
GH27+CBMnc
  233
  12024
GH28
  13772
  10498
  2985
  4221
  4733
  6572
  9959
  9205
  2599
  10521
  3152
  13251
  13951
  6789
  3446
  10114
  6685
  8408
  8503
  12209
  11675
  3650
GH29
  14024
  12395
GH30
  4383
  12241
  13257
  3395
  15182
GH30+CBM1
  8564
GH31
  11559
  14291
  6580
  690
  11533
  7017
  9623
  6613
GH32
  9012
  1283
  2549
  2759
GH33
  6709
GH35
  14719
  15292
  15259
  4348
  4361
  15325
  7710
  14025
  14784
  10524
GH36
  11282
  6266
  14949
GH37
  1155
  13043
GH38
  419
GH39
  10604
  12743
  6579
  7447
  9402
  4600
GH42
  11163
GH43
  10192
  3257
  2548
  2366
  6980
  8526
  2974
  4356
  8082
  7066
  6315
  4915
  11600
  13929
  9630
GH43+CBM35
  6612
  3167
GH43+CBM6
  7900
GH43+CBM91
  10143
  7833
  4110
  4942
  180
  12396
  6988
  971
  4630
  6699
GH43+CBMnc
  9945
  14307
  13663
GH43+GH43
  15136
GH45
  13389
  6245
GH47
  13273
  14737
  11466
  1833
  615
  11043
  14445
  14351
  7574
  6247
GH49
  11986
  14662
GH51
  10081
  132
  14980
  14945
GH53
  277
GH54+CBM42
  14791
GH55
  1680
  11904
  3342
  10288
  14995
  14647
  14533
  6738
GH55+CBM50+CBM50
  3628
GH62
  6519
  13813
GH63
  4949
  8338
GH64
  12830
  8446
  5890
GH67
  6239
  6238
GH71
  7255
GH71+CBM24+CBM24+CBM24+CBM24
  2407
GH72
  5594
  13407
  8963
GH72+CBM43
  3461
  12333
  10757
GH74+CBM1
  10385
GH75
  10304
  7999
  9074
GH76
  12242
  11174
  5170
  8455
  4916
  9597
  7286
  10452
  5756
  7295
  4478
  13564
  7835
  10133
GH78
  8884
  10035
  13823
  5598
  14303
  15359
  9565
  7362
  8887
  15096
  3150
  8641
  9650
  689
  9619
  8886
GH79
  13589
  7159
  5095
  11605
  10605
  15167
  5096
  13283
  2984
  6441
  8568
GH81
  10072
GH88
  8490
  4100
GH92
  15337
  15336
  14298
  4274
  14458
  7236
  6680
  2247
  15335
GH93
  6835
  12914
  4349
  2832
GH94
  14418
GH95
  12406
  12041
  8982
  10436
GH105
  11752
  10458
  3027
GH114
  14005
GH115
  9403
  13770
  949
  13566
  3449
GH125
  3477
  12846
  14297
GH127
  12744
GH128
  14575
  7924
  15011
  12829
GH128+GH55
  4426
GH131
  14874
  11778
GH132
  4232
  1801
GH135
  11156
  4432
  11155
  8372
GH140
  14669
  2043
GH142
  12267
GH146
  12349
GH152
  9871
GH154
  11024
  8488
GHnc
  11947
  288
  8481
  15288
  3384
  13313
  6941
  10028
  6765
  1233
  14442
  12520
  14782
  6577
  8591
  999
  14545
GT1
  8754
  642
  12557
  10029
  2610
  3148
  3344
  7357
  3732
  8816
  7252
  14415
  3956
  2381
  6668
  12237
  13625
  10556
  88
GT2
  5238
  6085
  15306
  1118
  13513
  14978
  14227
  7201
  5017
  4282
  13562
  7029
  5310
  1446
  4363
  4362
  12982
GT2+CE4
  4341
GT3
  10952
GT4
  9278
  8469
  12819
  11154
  4030
  11245
GT8
  6381
  12758
  7572
  703
GT15
  4287
  10380
  11562
  8098
  1989
  12749
GT17
  1152
GT20
  1030
  3488
  12547
GT21
  7686
GT22
  4708
  1052
  15398
  11795
GT24
  12488
GT31
  10075
  11429
  10074
  4224
  2094
  699
GT32
  9035
  14506
  11318
  9794
GT33
  4935
GT34
  11253
  1869
GT35
  4278
GT39
  2830
  11399
  1395
GT41
  8363
GT48
  5905
GT50
  6801
GT57
  912
  12996
GT58
  4253
GT59
  4985
GT62
  5688
  6763
  433
  4760
GT66
  866
GT69
  10373
  10389
  989
GT71
  4176
  10753
GT76
  14203
GT90
  13290
  10506
  5531
  2096
  9329
  14822
  4746
GT139
  11563
GTnc
  14440
  5902
  14
  10466
  3806
  8790
  5998
  14522
  700
  128
  4127
  814
  13042
  11469
  10223
  7519
  7281
PL1
  1983
  11396
  1708
  6619
  6827
  4109
  4539
  4181
  15365
  14888
  7562
  13094
  1623
  13249
  10448
  3426
  12586
  10245
PL1+CBM1
  3409
PL3
  10220
  12635
  10534
  2198
  3067
  12534
  12480
PL4
  2924
  2983
  15235
  2982
  4457
  6664
  13256
PL9
  13371
PL11
  10011
PL26
  4580
  8487
  12180
PL27
  8380
CE1
  662
  11129
  4747
  2330
  12439
  13608
  14776
CE3
  12896
  291
CE4
  15294
  5280
  4370
  3481
  2573
CE4+CBM18
  9809
CE5
  11443
  9109
  4742
  6180
  2191
  2431
  9769
  3235
  8420
  4480
  3622
  3820
  1132
  4736
  10227
  9125
CE8
  4299
  3710
  10522
  10202
CE8+CE8+CE8+CE8+CE8
  342
CE9
  14286
CE12
  2138
  13148
  2989
  10749
  10916
  7695
CE15
  15059
  11140
  13610
CE16
  4579
  6669
  10251
  950
  12444
  10479
  11623
CEnc
  8502
  3609
  4940
  10422
  13156
  5364
  4917
AA1
  6863
  3173
  4461
  14049
  10836
  10828
  1238
  10477
  7100
  14603
  4159
  13410
  6862
  7118
  12542
  530
  9139
  14306
  6573
  2235
  10948
  13475
  12004
  2462
  10700
AA2
  4945
  3318
  3951
  550
  14854
  1464
AA3
  78
  13758
  9688
  13593
  9110
  3817
  9788
  4084
  8860
  437
  14864
  9249
  8581
  11856
  13
  12290
  10959
  13195
  3604
  13749
  14454
  8727
  13173
  2042
  8168
  3666
  495
  14498
  7685
  9181
  10112
  10702
  2724
  3888
  1732
  4981
  479
  6088
  12916
  12129
  8341
  9981
  9039
  6523
  14598
  13413
  13761
  12315
  12253
  4164
  6565
  7074
  3822
  11993
  12251
  5580
  13481
  1009
AA4
  17
  755
AA5
  1470
  5496
  10475
AA6
  939
AA7
  9568
  1001
  561
  10734
AA8
  9588
  2700
  15253
  13017
AA8+AA3
  8637
  6779
  2482
AA8+AA3+CBM1
  5027
AA9
  8510
  3695
  12364
  15060
  4777
  12594
  12828
  15165
  6019
  11894
  15210
  10210
  14493
  5083
  6780
  9778
  3483
  6473
  14484
  4025
  10736
  5109
  10057
AA9+CBM1
  1743
  1254
  4173
  15159
AA11
  4342
  10947
  11451
  12514
  10729
  8777
AA12
  14260
  14144
  311
AA13+CBM20
  10005
  3594
AA16
  13921
  10191
AA16+CBM1
  5468
AAnc
  14729
CBM1
  13750
CBM1+CE2
  7167
CBM1+GH5
  7215
CBM1+GH6
  10731
CBM13
  2966
  13119
  12705
CBM18
  12498
  746
CBM18+CBM18+CBM18+CBM18+CBM18+CBM18+CBM18+CBM18+CBM18+CBM18
  13166
CBM18+CBM18+CE4
  864
CBM18+CBM18+GH18
  12925
  12256
  4396
  8016
  13167
  3629
  13295
  11227
  4702
  11881
  1994
CBM18+CE4+CBM18+CBM18
  5340
CBM18+GH16
  12693
CBM18+GH18
  13509
  13226
CBM21
  12045
CBM32+AA5
  13374
CBM48
  10940
  13137
CBM48+GH13
  9332
CBM50
  11228
  12255
  11816
  882
CBM50+CBM18+GH18
  4568
CBM50+CBM50
  12258
  8015
  12879
CBM50+CBM50+CBM18
  8670
CBM50+CBM50+CBM50
  13296
  11882
  12924
CBM50+CBM50+CBM50+CBM18+CBM18
  4395
CBM50+CBM50+CBM50+CBM50
  1997
  11817
CBM50+CBM50+CBM50+CBM50+CBM50
  4704
CBM63
  14877
CBMnc
  14138